Tetrahydrofolate biosynthesis in Metabacillus idriensis

Class: Cofactor biosynthesis. Proteins placed by automatic annotation (unreviewed entries).

Sub-pathway: 2-amino-4-hydroxy-6-hydroxymethyl-7,8-dihydropteridine diphosphate from 7,8-dihydroneopterin triphosphate
Step 3 of 4: dihydroneopterin aldolase (EC 4.1.2.25). Genes: folB (GJU41_23645, A0A6I2MEX0)
  7,8-dihydroneopterin = 6-hydroxymethyl-7,8-dihydropterin + glycolaldehyde [RHEA:10540]
Step 4 of 4: 2-amino-4-hydroxy-6-hydroxymethyldihydropteridine diphosphokinase (EC 2.7.6.3). Genes: folK (GJU41_23640, A0A6I2MIK4)
  6-hydroxymethyl-7,8-dihydropterin + ATP = (7,8-dihydropterin-6-yl)methyl diphosphate + AMP + H(+) [RHEA:11412]

Sub-pathway: 7,8-dihydrofolate from 2-amino-4-hydroxy-6-hydroxymethyl-7,8-dihydropteridine diphosphate and 4-aminobenzoate
Step 1 of 2: dihydropteroate synthase (EC 2.5.1.15). Genes: folP (GJU41_23650, A0A6I2MGM2)
  (7,8-dihydropterin-6-yl)methyl diphosphate + 4-aminobenzoate = 7,8-dihydropteroate + diphosphate [RHEA:19949]

Sub-pathway: 5,6,7,8-tetrahydrofolate from 7,8-dihydrofolate
Step 1 of 1: dihydrofolate reductase (EC 1.5.1.3). Genes: GJU41_17805 (A0A6I2MH89)
  (6S)-5,6,7,8-tetrahydrofolate + NADP(+) = 7,8-dihydrofolate + NADPH + H(+) [RHEA:15009]
